EMBL GEMs Desulfobacterium autotrophicum HRM2: Glyoxylate and dicarboxylate metabolism
Organism: Desulfobacterium autotrophicum HRM2
3 reactions and 3 genes.
The model file names no subsystems; reactions are grouped by the subsystem or pathway that their identifiers have in BiGG, VMH, KEGG or MetaCyc, so a group may be only a fragment of its pathway.

reaction | equation | compartment | EC | gene rule | PMID
GLYCTO1: Glycolate oxidase | Glycolate + O2 => Glyoxylate + Hydrogen peroxide | cytosol | 1.1.3.15 | WP_015904679.1 or WP_015904919.1 | -
SPT_syn: Serine-glyoxilate aminotransferase | Glyoxylate + L-Serine <=> Glycine + Hydroxypyruvate | cytosol | 2.6.1.45 | - | -
GLYO1: Glycine oxidase | Glycine + H2O + O2 => Glyoxylate + Hydrogen peroxide + Ammonium | cytosol | 1.4.3.19, 1.4.3.3 | WP_015904756.1 | -